Lysine biosynthesis in Boudabousia tangfeifanii VUL4 3

Genome GCF_001856685.1 (Actinomycetota); 10 of 12 orthologous groups present.

- MetL1, Aspartate kinase (COG0527; EC 2.7.2.4): BK816_RS00660 (WP_071163453.1, 444 aa)
  L-aspartate + ATP = 4-phospho-L-aspartate + ADP
- Asd, Aspartate-semialdehyde dehydrogenase (COG0136; EC 1.2.1.11): BK816_RS01290 (WP_071163562.1, 349 aa)
  L-aspartate 4-semialdehyde + phosphate + NADP(+) = 4-phospho-L-aspartate + NADPH + H(+)
- DapA, 4-hydroxy-tetrahydrodipicolinate synthase (COG0329; EC 4.3.3.7): BK816_RS05110 (WP_071164214.1, 305 aa), BK816_RS05845 (WP_071164338.1, 293 aa)
  L-aspartate 4-semialdehyde + pyruvate = (2S,4S)-4-hydroxy-2,3,4,5-tetrahydrodipicolinate + H2O + H(+)
- DapB, 4-hydroxy-tetrahydrodipicolinate reductase (COG0289; EC 1.17.1.8): BK816_RS05855 (WP_071164340.1, 248 aa)
  (1) (S)-2,3,4,5-tetrahydrodipicolinate + NAD(+) + H2O = (2S,4S)-4-hydroxy-2,3,4,5-tetrahydrodipicolinate + NADH + H(+). (2) (S)-2,3,4,5-tetrahydrodipicolinate + NADP(+) + H2O = (2S,4S)-4-hydroxy-2,3,4,5-tetrahydrodipicolinate + NADPH + H(+)
- DapD, Tetrahydrodipicolinate N-succinyltransferase (COG2171; EC 2.3.1.117): BK816_RS03240 (WP_071163892.1, 317 aa)
  (S)-2,3,4,5-tetrahydrodipicolinate + succinyl-CoA + H2O = (S)-2-succinylamino-6-oxoheptanedioate + CoA
- AbgB, N-acetyldiaminopimelate deacetylase (COG1473; EC 3.5.1.47): BK816_RS07745 (WP_071164664.1, 464 aa)
  N-acetyl-(2S,6S)-2,6-diaminopimelate + H2O = (2S,6S)-2,6-diaminopimelate + acetate
- DapF, Diaminopimelate epimerase (COG0253; EC 5.1.1.7): BK816_RS05780 (WP_071164328.1, 316 aa)
  (2S,6S)-2,6-diaminopimelate = meso-2,6-diaminopimelate
- LysA, Diaminopimelate decarboxylase (COG0019; EC 4.1.1.20): BK816_RS03600 (WP_071163957.1, 468 aa)
  meso-2,6-diaminopimelate + H(+) = L-lysine + CO2
- ARO8, 2-aminoadipate aminotransferase (COG1167; EC 2.6.1.39): BK816_RS08955 (WP_071165044.1, 421 aa)
  L-2-aminoadipate + 2-oxoglutarate = 2-oxoadipate + L-glutamate
- LysX, LysW-2-aminoadipate ligase (COG0189; EC 6.3.2.43): BK816_RS03015 (WP_071163858.1, 313 aa)
  [amino-group carrier protein]-C-terminal-L-glutamate + L-2-aminoadipate + ATP = [amino-group carrier protein]-C-terminal-N-(1,4-dicarboxybutan-1-yl)-L-glutamine + ADP + phosphate + H(+)
Not found in this genome: Lys2b (COG3320), Saccharopine reductase (COG1748)
